Organism: Butyrivibrio proteoclasticus B316, genome GCF_000145035.1 (Clostridia); 8 of 16 orthologous groups of one pathway present.

- RpoA, DNA-directed RNA polymerase, alpha subunit/40 kD subunit (COG0202): BPR_RS03220 (WP_013280026.1, 319 aa), BPR_RS09580 (WP_013281279.1, 125 aa)
- RpoB, DNA-directed RNA polymerase, beta subunit/140 kD subunit (COG0085): BPR_RS11975 (WP_026663246.1, 1288 aa)
- RpoC, DNA-directed RNA polymerase, beta' subunit/160 kD subunit (COG0086): BPR_RS11970 (WP_042257990.1, 1242 aa)
- RpoD, DNA-directed RNA polymerase, sigma subunit (sigma70/sigma32) (COG0568): BPR_RS04730 (WP_026663497.1, 404 aa), BPR_RS07460 (WP_013280858.1, 258 aa)
- RpoE, DNA-directed RNA polymerase specialized sigma subunit, sigma24 family (COG1595): BPR_RS04260 (WP_013280228.1, 162 aa), BPR_RS04755 (WP_042256564.1, 165 aa), BPR_RS09250 (WP_013281216.1, 207 aa), BPR_RS10580 (WP_042256933.1, 187 aa), BPR_RS11870 (WP_013281734.1, 167 aa), BPR_RS20265 (WP_242662176.1, 55 aa)
- RpoZ, DNA-directed RNA polymerase, subunit K/omega (COG1758): BPR_RS06535 (WP_013280675.1, 90 aa)
- FliA, DNA-directed RNA polymerase specialized sigma subunit (COG1191): BPR_RS07070 (WP_013280782.1, 257 aa), BPR_RS17850 (WP_013282908.1, 378 aa)
- RPC10, DNA-directed RNA polymerase, subunit RPC12/RpoP, contains C4-type Zn-finger (COG1996): BPR_RS01100 (WP_013279617.1, 353 aa), BPR_RS16110 (WP_013282546.1, 171 aa)
Not found in this genome: RpoE (COG3343), RpoEps (COG5503), RpoF (COG1460), RpoN (COG1508), RPB5 (COG2012), RPB7 (COG1095), RPB9 (COG1594), RPB11 (COG1761)

Pathway or system: RNA polymerase.
